A KEGG organism pathway
Organism: Natrialbaceae archaeon AArc-T1-2 (Prokaryotes > Archaea > Methanobacteriota > Natrarchaeobaculum)
The steps and any description are KEGG's general ones. This genome's genes are matched to them by orthology.

[Reactions]
  Chloroacetaldehyde => Chloroacetic acid. Chloroacetaldehyde + NAD+ + H2O <=> Chloroacetic acid + NADH + H+ (R05286, EC 1.2.1.3). Catalysed by aldehyde dehydrogenase (NAD+): QQ977_14080, QQ977_16370.
  Chloroacetic acid => Glycolate. Chloroacetic acid + H2O <=> Glycolate + Hydrochloric acid (R05287, EC 3.8.1.2, 3.8.1.3). Catalysed by 2-haloacid dehalogenase: QQ977_05760, QQ977_15215; haloacetate dehalogenase: QQ977_15945.
  trans-3-Chloroallyl aldehyde => trans-3-Chloroacrylic acid. trans-3-Chloroallyl aldehyde + H2O <=> trans-3-Chloroacrylic acid + 2 H+ (R05237, EC 1.2.1.3). Catalysed by aldehyde dehydrogenase (NAD+): QQ977_14080, QQ977_16370.
  cis-3-Chloroallyl aldehyde => cis-3-Chloroacrylic acid. cis-3-Chloroallyl aldehyde + H2O <=> cis-3-Chloroacrylic acid + 2 H+ (R05238, EC 1.2.1.3). Catalysed by aldehyde dehydrogenase (NAD+): QQ977_14080, QQ977_16370.

Name of this pathway: Chloroalkane and chloroalkene degradation - Natrialbaceae archaeon AArc-T1-2
KEGG pathway nara00625
Class: Metabolism > Xenobiotics biodegradation and metabolism
